Regulon: Lj0g3v0004489 targets
Species: Lotus japonicus
Database: PlantRegMap
Method: promoter motif matches that lie in conserved elements or pass the FunTFBS conservation filter

Targets with a functional binding site (FunTFBS) (39):
Lj0g3v0022029, Lj0g3v0057929, Lj0g3v0057939, Lj0g3v0118549, Lj0g3v0162459, Lj0g3v0164189, Lj0g3v0211939, Lj0g3v0266639, Lj0g3v0267649, Lj0g3v0273429, Lj0g3v0299869, Lj0g3v0305649, Lj0g3v0305659, Lj0g3v0313189, Lj0g3v0313199, Lj1g3v0626400, Lj1g3v1290380, Lj1g3v1383090, Lj2g3v1068910, Lj2g3v1326390, Lj2g3v1670840, Lj2g3v2292680, Lj2g3v2537520, Lj2g3v2904610, Lj3g3v0668970,
Lj3g3v1896450, Lj3g3v2172630, Lj3g3v2576120, Lj4g3v0299420, Lj4g3v0506930, Lj4g3v2754230, Lj4g3v2820240, Lj5g3v0402730, Lj5g3v0466010, Lj5g3v0466020, Lj5g3v2147200, Lj5g3v2179650, Lj6g3v1629500, Lj6g3v1995790

Targets with a motif in a conserved element (267):
Lj1g3v3102660, Lj0g3v0219219, Lj2g3v0483880, Ljchlorog3v0013190, Lj0g3v0062469, Lj0g3v0338789, Lj0g3v0361059, Lj0g3v0345949, Lj4g3v0654490, Lj1g3v3975180, Lj0g3v0354639, Lj0g3v0291929, Ljchlorog3v0003450, Lj4g3v2139390, Lj0g3v0214719, Lj5g3v1017050, Lj0g3v0331699, Lj0g3v0227399, Lj0g3v0309179, Lj1g3v1697890, Lj1g3v4215500, Lj0g3v0349639, Lj0g3v0340899, Lj0g3v0326689, Lj5g3v1498100,
Lj0g3v0351199, Lj0g3v0036499, Lj0g3v0357819, Lj4g3v1273670, Lj4g3v2215240, Lj0g3v0360349, Lj1g3v4752510, Lj0g3v0352759, Lj0g3v0358169, Lj1g3v4764680.2, Lj0g3v0140969, Lj6g3v0776080, Lj1g3v4290130, Lj0g3v0335139, Lj4g3v2139420, Lj2g3v1014320, Lj0g3v0018229, Lj4g3v2139380, Lj4g3v0445590, Lj0g3v0352719, Lj3g3v2320500, Lj0g3v0355739, Lj1g3v2822700, Lj0g3v0078879, Lj0g3v0304929,
Lj0g3v0355719, Lj1g3v1787560, Lj6g3v0927430, Lj0g3v0078899, Lj0g3v0095129, Lj0g3v0330099, Lj0g3v0332819, Lj0g3v0351539, Lj0g3v0017029, Lj2g3v3111020, Lj0g3v0111229, Lj0g3v0362949, Lj0g3v0361049, Lj0g3v0357749, Lj0g3v0353929, Lj0g3v0302909, Lj0g3v0363599, Lj6g3v1065820, Lj2g3v3121040, Lj6g3v1901370, Lj0g3v0024989, Lj3g3v1664570, Lj0g3v0256639, Ljchlorog3v0013480, Lj0g3v0357779,
Lj2g3v1536280, Lj0g3v0324889, Lj0g3v0354609, Lj0g3v0352769, Lj0g3v0135169, Lj4g3v2192520, Lj0g3v0235549, Lj4g3v0153790, Lj0g3v0303579, Lj0g3v0353499, Lj0g3v0346379, Lj0g3v0244249, Lj0g3v0311099, Lj0g3v0364319, Lj0g3v0322909, Lj0g3v0340539, Lj0g3v0024329, Lj0g3v0244259, Lj0g3v0332829, Lj0g3v0261999, Lj0g3v0139149, Lj0g3v0332789, Lj0g3v0226649, Lj5g3v2056280, Lj6g3v1318500,
Lj0g3v0331839, Lj5g3v0369980, Lj0g3v0340009, Lj0g3v0356259, Lj2g3v2051160, Lj0g3v0188269, Lj0g3v0332809, Lj0g3v0036519, Lj5g3v0308960, Lj4g3v2192540, Lj0g3v0331719, Lj0g3v0352459, Lj0g3v0354669, Lj1g3v4495350, Lj0g3v0328799, Lj0g3v0293239, Lj1g3v5038150, Lj0g3v0362219, Lj0g3v0299729, Lj1g3v4830320, Lj3g3v0797390, Lj0g3v0083019, Lj1g3v3407660, Lj1g3v4752520, Lj6g3v2272070,
Lj0g3v0343969, Lj3g3v2769370, Lj0g3v0311019, Lj0g3v0345099, Lj1g3v3690340, Lj0g3v0140899, Lj0g3v0161679, Lj0g3v0361969, Lj0g3v0291029, Lj0g3v0331019, Lj0g3v0295739, Lj0g3v0352269, Lj0g3v0319159, Lj0g3v0012049, Lj0g3v0308449, Lj0g3v0090069, Lj4g3v1983380, Lj0g3v0302459, Lj5g3v0308900, Lj0g3v0360359, Lj6g3v1318530, Lj0g3v0350519, Lj3g3v3201030, Lj6g3v0669970, Lj0g3v0138769,
Lj3g3v0235160, Lj2g3v2002010, Lj0g3v0358609, Lj4g3v0998920, Lj1g3v3330250, Lj0g3v0332769, Lj0g3v0089139, Lj3g3v3752060, Lj0g3v0326809, Lj0g3v0291279, Lj4g3v0385880, Lj0g3v0322119, Lj6g3v1318490, Lj0g3v0091289, Lj4g3v1539400, Lj0g3v0298009, Lj0g3v0304219, Lj5g3v1003490, Lj0g3v0354289, Lj0g3v0101719, Lj0g3v0111219, Lj0g3v0017019, Lj0g3v0007839, Lj2g3v2688000, Lj0g3v0242709,
Lj1g3v3217950, Lj1g3v1381010, Lj3g3v0420610, Lj3g3v2210410, Lj3g3v0235150, Lj0g3v0337289, Lj2g3v3058500, Lj0g3v0319169, Lj0g3v0292009, Lj0g3v0350309, Lj5g3v1003480, Lj0g3v0296089, Lj0g3v0146879, Lj0g3v0051019, Lj6g3v0378000, Lj1g3v4450300, Lj3g3v3315970, Lj1g3v1788080, Lj0g3v0133859, Lj0g3v0315129, Lj0g3v0320139, Lj1g3v2822660, Lj4g3v2705910, Lj1g3v4081470, Lj0g3v0139359,
Lj1g3v2822690, Lj0g3v0346109, Lj0g3v0319429, Lj3g3v1075080, Lj0g3v0172489, Lj0g3v0298859, Lj1g3v4226910, Lj0g3v0304879, Lj0g3v0169669, Lj0g3v0332779, Lj6g3v1318470, Lj0g3v0339549, Lj4g3v1321030, Lj0g3v0295779, Lj5g3v1853230, Lj0g3v0351869, Lj1g3v4579120, Lj0g3v0348569, Lj5g3v0875720, Lj4g3v1332900, Lj5g3v1206590, Lj0g3v0354009, Lj0g3v0361699, Lj6g3v2272080, Lj0g3v0169659,
Lj0g3v0346079, Lj1g3v2822730, Lj6g3v1067120, Lj5g3v0109890, Lj0g3v0353189, Lj1g3v2098320, Lj0g3v0319899, Lj0g3v0360409, Lj2g3v2001990, Lj5g3v0308940, Ljchlorog3v0003230, Lj6g3v2258880, Lj6g3v2258870, Lj3g3v2172640, Lj1g3v4830330, Lj0g3v0358839, Lj0g3v0356309, Lj0g3v0309629, Lj0g3v0306099, Lj1g3v5060400, Lj0g3v0320799, Lj0g3v0310859, Ljmitog3v0000780, Lj6g3v1918180, Lj3g3v0323220,
Lj1g3v4863050, Lj5g3v1014890, Lj4g3v2139360, Lj0g3v0161989, Lj5g3v0962970, Lj0g3v0338779, Lj4g3v1273690, Lj1g3v3116580, Lj0g3v0338809, Lj0g3v0055369, Lj0g3v0050979, Lj0g3v0078179, Lj5g3v1264010, Lj0g3v0346909, Lj1g3v4328790, Lj0g3v0319469, Lj4g3v3002800
